5-phospho-alpha-D-ribose 1-diphosphate biosynthesis in Acidilobus saccharovorans 345-15

Class: Metabolic intermediate biosynthesis. Proteins placed by automatic annotation (unreviewed entries).

Sub-pathway: 5-phospho-alpha-D-ribose 1-diphosphate from D-ribose 5-phosphate (route I)
Step 1 of 1: ribose-phosphate diphosphokinase (EC 2.7.6.1). Genes: prs (ASAC_1066, D9Q2D3)
  D-ribose 5-phosphate + ATP = 5-phospho-alpha-D-ribose 1-diphosphate + AMP + H(+) [RHEA:15609]
